Organism: Novibacillus thermophilus. Proteins placed by automatic annotation (unreviewed entries).

Sub-pathway: (S)-malate from isocitrate
Step 2 of 2: malate synthase (EC 2.3.3.9). Genes: B0W44_11135 (A0A1U9KBU2)
  glyoxylate + acetyl-CoA + H2O = (S)-malate + CoA + H(+) [RHEA:18181]

Pathway: glyoxylate cycle (carbohydrate metabolism) in Novibacillus thermophilus.
